Organism: Lotus japonicus
Source: MapMan bin assignment (MapMan store resource 543)

Doa10 E3 ligase complex (4):
lotjagi3g1v0407300, lotjagi4g1v0076800, lotjagi4g1v0330200, lotjagi6g1v0258200

MapMan bin: Protein homeostasis > ubiquitin-proteasome system > N-degron pathways > Ac/N-degron pathway
Identifier: 19.2.1.1
Parent bin: Protein homeostasis > ubiquitin-proteasome system > N-degron pathways
Child terms with annotated genes: Protein homeostasis > ubiquitin-proteasome system > N-degron pathways > Ac/N-degron pathway > Doa10 E3 ubiquitin ligase complex (4)
